Organism: Sphagnum fallax
Source: SfallaxCyc enzyme list, placed on PMN pathways by enzyme name (computationally predicted pathway/genome database)

Steps:
1. gibberellin A12 + 2-oxoglutarate + dioxygen => gibberellin A15 (open lactone form) + succinate + CO2 (EC 1.14.11)
   enzyme: (gibberellin-12), 2-oxoglutarate:oxygen oxidoreductase, encoded by Sphfalx13G007800, Sphfalx05G112000, Sphfalx01G036200, Sphfalx05G137100, Sphfalx05G137200, Sphfalx07G037100, Sphfalx08G026700, Sphfalx08G032600, Sphfalx02G041600, Sphfalx08G131800, Sphfalx03G109100, Sphfalx10G083500, Sphfalx11G056700, Sphfalx12G058300
2. gibberellin A15 (open lactone form) + dioxygen + 2-oxoglutarate => gibberellin A24 + H2O + CO2 + succinate (EC 1.14.11)
   enzyme: (gibberellin-15), 2-oxoglutarate:oxygen oxidoreductase, encoded by Sphfalx13G007800, Sphfalx05G112000, Sphfalx01G036200, Sphfalx05G137100, Sphfalx05G137200, Sphfalx07G037100, Sphfalx08G026700, Sphfalx08G032600, Sphfalx02G041600, Sphfalx08G131800, Sphfalx03G109100, Sphfalx10G083500, Sphfalx11G056700, Sphfalx12G058300
3. gibberellin A24 + dioxygen + 2-oxoglutarate => H+ + gibberellin A9 + 2 CO2 + succinate (EC 1.14.11)
   enzyme: (gibberellin-24), 2-oxoglutarate:oxygen oxidoreductase, encoded by Sphfalx13G007800, Sphfalx05G112000, Sphfalx01G036200, Sphfalx05G137100, Sphfalx05G137200, Sphfalx07G037100, Sphfalx08G026700, Sphfalx08G032600, Sphfalx02G041600, Sphfalx08G131800, Sphfalx10G023000, Sphfalx03G109100, Sphfalx10G083500, Sphfalx11G056700, Sphfalx12G058300, Sphfalx12G072300
4. gibberellin A9 + 2-oxoglutarate + dioxygen => gibberellin A4 + succinate + CO2 (EC 1.14.11)
   no enzyme is linked to this step in the database
5. gibberellin A24 + 2-oxoglutarate + dioxygen => H+ + gibberellin A25 + CO2 + succinate (EC 1.14.11)
   no enzyme is linked to this step in the database
   follows step 2
6. gibberellin A25 + 2-oxoglutarate + dioxygen => gibberellin A13 + succinate + CO2 (EC 1.14.11)
   no enzyme is linked to this step in the database
7. gibberellin A24 + 2-oxoglutarate + dioxygen => gibberellin A36 + succinate + CO2 (EC 1.14.11)
   no enzyme is linked to this step in the database
   follows step 2

Genes (16): Sphfalx13G007800, Sphfalx05G112000, Sphfalx01G036200, Sphfalx05G137100, Sphfalx05G137200, Sphfalx07G037100, Sphfalx08G026700, Sphfalx08G032600, Sphfalx02G041600, Sphfalx08G131800, Sphfalx03G109100, Sphfalx10G083500, Sphfalx11G056700, Sphfalx12G058300, Sphfalx10G023000, Sphfalx12G072300

Pathway name: gibberellin biosynthesis I (non C-3, non C-13 hydroxylation)

Identifier: PWY-5070
Synonyms: gibberellin biosynthesis I (late C-3 hydroxylation); gibberellin biosynthesis I (late C-13 hydroxylation)
Pathway class: Gibberellin biosynthesis
Linked pathways: gibberellin A12 -> GA12 biosynthesis
Evidence in the reference record: experimental
References: PMID 5638147, 11986764, 15075394

Summary (from the reference record of this pathway):
General Information: At the time of this review, 136 fully characterized gibberellins (starting with GA1 [PMID 5638147]) have been identified in more than a hundred vascular plant species, seven bacteria and seven fungi [PMID 11986764]. Of these gibberellins only a few have biological activity. Many of the GAs identified early in the history of the discovery of these hormones are the ones which possess the highest biological activity. These include GA1, GA3, GA4, GA5, GA6 and GA7. GA1 is the most active GA for stem elongation in Zea mays and Pisum sativum, while GA4 is the most active GA in Cucurbitaceae and in Arabidopsis thaliana. GA3 (gibberellic acid), on the other hand, has been identified in more than 40 plants and is the major GA in the fungus Gibberella fujikuroi. GA3 is used commercially to promote seed germination, stem elongation and fruit growth. In Lolium, GA5 and GA6 have been shown to enhance flowering, whilst GA1 and GA4 enhanced stem elongation [PMID 12475622]. Gibberellins are diterpenes which, in higher plants, are synthesized in the plastids from glyceraldehyde-3-phosphate and pyruvate via the isopentenyl diphosphate (IPP). They all have either 19 or 20 carbon units grouped into either four or five ring systems (see C20 skeleton and C19 skeleton, respectively). The fifth ring is a lactone ring. GAs containing a tetracyclic ent-gibberellane structure (C20 skeleton) are called C20-GAs, whereas GAs containing a pentacyclic 20-nor-ent-gibberellane structure (C19 skeleton) are called C19-GAs. C20-GAs do not usually have biological activity but can be metabolized to active C19-GAs (note that not all C19-GAs are bioactive). Gibberellins are believed to be synthesized in young tissues of the shoot and also the developing seed. It is uncertain whether young root tissues also produce gibberellins. There is also some evidence that leaves may be the source of some biosynthesis. Active gibberellins show many physiological effects, each depending on the type of gibberellin present as well as the species of plant. Some of the physiological processes stimulated by gibberellins are: i) stimulation of stem elongation by stimulating cell division and elongation, ii) stimulation of bolting/flowering in response to long days, iii) interruption of seed dormancy in plants requiring stratification or light to induce germination, iv) stimulation of enzyme production (α-amylases) in germinating cereal grains for mobilization of seed reserves, v) induction of maleness in dioecious flowers (sex expression), vi) parthenocarpic (seedless) fruit development, and vii) delay of senescence in leaves and citrus fruits. Certain commercial chemicals which are used to stunt growth do so in part because they block the synthesis of gibberellins. Some of these chemicals are phosphon D, amo-1618, cycocel, ancymidol and paclobutrazol (more inhibitors of GA biosynthesis can be found in ). During active growth, the plant will maintain giberellin homeostasis by metabolizing most gibberellins by rapid hydroxylation to inactive conjugates. Active gibberellin A3 is degraded much slower which helps to explain the symptoms observed in the disease bakanae caused by the rice pathogen Gibberella fujikuroi. This pathogen produces large amounts of GA3 which it secretes. Inactive conjugates might be stored or translocated via the phloem and xylem before their release (activation) at the proper time and in the proper tissue. This Pathways: GA12, the first true gibberellin is synthesized in plastids (see GA12 biosynthesis). It is then further oxidized in the cytosol to a wide range of gibberellins. Depending on the sequence of hydroxylation at the 3β- and 13-positions, parallel pathways branch from GA12 to the C19-GAs, the number and prevalence of these branch pathways varying from species to species. The presence of the non 3, 13-hydroxylation branch pathway (also known as late 3, 13-hydroxylation), a pathway originating from GA12 and leading to the hydroxylated C19 GA4 has been demonstrated in many species including rice, wheat and Arabidopsis thaliana [PMID 15075394, 16160850, 2236013]. Enzymes: The reactions of this pathway are catalyzed by 2-oxoglutarate-dependent dioxygenases. The first enzyme, gibberellin 20-oxidase, catalyzes the removal of C-20, thereby forming the C19-skeleton in GA4. This enzyme performs the sequential oxidation of C-20 to the alcohol and aldehyde, followed by the removal of the C atom through formation of the 4, 10-lactone ring. The alcohol intermediate (GA15) must be in its open lactone form (free alcohol) to be catalyzed by the enzyme. It is however extracted from plants in its closed δ-lactone form (gibberellin A15 (closed lactone form)) which is no longer oxidized by GA20-oxidases. Although it is not certain whether this form occurs naturally in planta or is an artifact of the extraction procedure, it is interesting to note that spinach cell-free extracts contain an enzyme able to catalyze the conversion of the δ-lactone form to its free alcohol form. Additional oxidation reactions leading to the formation of growth-active GAs such as GA4 are performed by gibberellin 3-oxidases which, depending on the species, are varyingly regiospecific.
